# RNA biosynthesis > DNA-dependent RNA polymerase (Pol) complexes > Pol III catalytic subunits > subunit 1

Organism: Arabidopsis thaliana
Source: MapMan bin assignment (Mercator4 X4, Ensembl Plants 39)

Genes assigned to this bin (1):
- NRPC1 (nuclear RNA polymerase C1)

Identifier: 15.1.3.1
Parent bin: RNA biosynthesis > DNA-dependent RNA polymerase (Pol) complexes > Pol III catalytic subunits
